2764712.3 (emmamglass/ProbioticsAndWomensHealth): Ubiquinone and other terpenoid-quinone biosynthesis
Organism: Lentihominibacter faecis
13 reactions and 14 genes.
The model file names no subsystems; reactions are grouped by the subsystem or pathway that their identifiers have in BiGG, VMH, KEGG or MetaCyc, so a group may be only a fragment of its pathway.
Gene identifiers with a prefix, such as euu:ADJ67_04400, appear to be sequence matches in KEGG and can belong to other species.

1. Tyrosine Transaminase (rxn37937_c), EC 2.6.1.1, 2.6.1.5, 2.6.1.57
   L-Tyrosine + 2-Oxoglutarate <-> p-hydroxyphenylpyruvate + L-Glutamate  (cytosol)
   Genes: euu:ADJ67_04400 or abut:Ami103574_03615 or rob:CK5_15300 or amic:Ami3637_06685 or mdv:C5Q96_00430

2. R07501 (rxn23797_c), EC 2.1.1.-, 2.1.1.295
   2-Methyl-6-phytylquinol + S-Adenosyl-L-methionine -> 2,3-Dimethyl-5-phytylquinol + S-Adenosyl-homocysteine + H+  (cytosol)
   Genes: mvz:myaer102_32120

3. R08774 (rxn15783_c), EC 2.1.1.201
   2-Polyprenyl-6-methoxy-1,4-benzoquinone + S-Adenosyl-L-methionine <-> 2-Polyprenyl-3-methyl-6-methoxy-1,4-benzoquinone + S-Adenosyl-homocysteine + H+  (cytosol)
   Genes: lpx:ASU28_12705 or bhu:bhn_I0250

4. S-Adenosyl-L-Methione:Demethylmenaquinone Methyltransferase (rxn06831_c), EC 2.1.1.163
   2dmmq7 + S-Adenosyl-L-methionine <-> S-Adenosyl-homocysteine + H+ + mql7  (cytosol)
   Genes: lpx:ASU28_12705 or bhu:bhn_I0250

5. S-adenosyl-L-methione:demethylmenaquinol methyltransferase (rxn16584_c), EC 2.1.1.163
   Demethylmenaquinol + S-Adenosyl-L-methionine <-> S-Adenosyl-homocysteine + H+ + Menaquinol  (cytosol)
   Genes: lpx:ASU28_12705 or bhu:bhn_I0250

6. R05614 (rxn32357_c), EC 2.1.1.64
   2-Octaprenyl-3-methyl-5-hydroxy-6-methoxy-1,4-benzoquinone + S-Adenosyl-L-methionine <-> Ubiquinone-8 + S-Adenosyl-homocysteine + 3 H+  (cytosol)
   Genes: blau:DQQ01_10870

7. S-Adenosyl-L-Methionine:3-(All-Trans-Octaprenyl)Benzene-1,2-Diol 2-O-Methyltransferase (rxn03395_c), EC 2.1.1.222
   2-Octaprenyl-6-hydroxyphenol + S-Adenosyl-L-methionine <-> 2-Octaprenyl-6-methoxyphenol + S-Adenosyl-homocysteine + H+  (cytosol)
   Genes: blau:DQQ01_10870

8. S-Adenosyl-L-Methionine:3-Polyprenylcatechol 1-O-Methyltransferase; (rxn33220_c), EC 2.1.1.-, 2.1.1.222
   3-Polyprenylcatechol + S-Adenosyl-L-methionine <-> 2-Polyprenyl-6-methoxyphenol + S-Adenosyl-homocysteine + H+  (cytosol)
   Genes: blau:DQQ01_10870

9. R08781 (rxn15785_c), EC 2.1.1.114, 2.1.1.64
   2-Polyprenyl-3-methyl-5-hydroxy-6-methoxy-1,4-benzoquinone + S-Adenosyl-L-methionine <-> S-Adenosyl-homocysteine + Q  (cytosol)
   Genes: blau:DQQ01_10870

10. Nadh:Menaquinone Oxidoreductase (rxn11156_c), EC 1.6.5.2
   mql7 + NADH + H+ <-> Menaquinol + NAD  (cytosol)
   Genes: mtp:Mthe_1261 or lne:FZC33_25765 or dat:HRM2_16600 or btc:CT43_CH3222

11. 4-Hydroxybenzoyl-CoA hydrolase (rxn00965_c), EC 3.1.2.23
   4-Hydroxybenzoyl-CoA + H2O -> 4-Hydroxybenzoate + CoA + H+  (cytosol)
   Genes: hja:BST95_18820

12. rxn03397_c, EC 2.1.1.201
   2-Octaprenyl-6-methoxy-1,4-benzoquinone + S-Adenosyl-L-methionine -> 2-Octaprenyl-3-methyl-6-methoxy-1,4-benzoquinone + S-Adenosyl-homocysteine + H+  (cytosol)
   Genes: lpx:ASU28_12705 or bhu:bhn_I0250

13. rxn04674 (rxn04674_c), EC 2.1.1.163
   Demethylphylloquinone + S-Adenosyl-L-methionine -> Vitamin K1 + S-Adenosyl-homocysteine + H+  (cytosol)
   Genes: lpx:ASU28_12705 or bhu:bhn_I0250